One subsystem of Path2Models BMID000000140622, a genome-scale metabolic model of Babesia bovis T2Bo: 11 reactions and 12 genes.
The model assigns no subsystems; reactions are grouped by the KEGG pathway of their KEGG reaction, so a group may be only a fragment of its pathway. Arrows are two-way because the pipeline did not curate directions.

reaction | equation | compartment | EC | gene rule | PMID
D-fructose-1,6-bisphosphate D-glyceraldehyde-3-phosphate-lyase (glycerone-phosphate-forming) | D-fructofuranose 1,6-bisphosphate(4-) <=> D-glyceraldehyde 3-phosphate + glycerone phosphate | intracellular | 4.1.2.13 | BBOV_IV000790 | -
2-Phospho-D-glycerate 2,3-phosphomutase | 3-phospho-D-glycerate <=> 2-phospho-D-glycerate | intracellular | 5.4.2.1, 5.4.2.4 | BBOV_III007860 | -
2-phospho-D-glycerate hydro-lyase (phosphoenolpyruvate-forming) | H2O + phosphoenolpyruvate <=> 2-phospho-D-glycerate | intracellular | 4.2.1.11 | BBOV_III007950 | -
ATP:D-fructose-6-phosphate 1-phosphotransferase | H(+) + D-fructofuranose 1,6-bisphosphate(4-) + ADP <=> ATP + beta-D-fructofuranose 6-phosphate(2-) | intracellular | 2.7.1.11 | BBOV_II006170 | -
D-Fructose-1,6-bisphosphate 1-phosphohydrolase | H2O + D-fructofuranose 1,6-bisphosphate(4-) <=> beta-D-fructofuranose 6-phosphate(2-) + phosphate | intracellular | 3.1.3.11 | BBOV_II006170 | -
Acetate:CoA ligase (AMP-forming) | diphosphate(3-) + AMP + acetyl-CoA(4-) <=> CoA + acetate + ATP | intracellular | 6.2.1.1 | BBOV_II003630 | -
phosphate:oxaloacetate carboxy-lyase (adding phosphate;phosphoenolpyruvate-forming) | H(+) + oxaloacetate + phosphate <=> CO(2) + H2O + phosphoenolpyruvate | intracellular | 4.1.1.31 | BBOV_II002090 or BBOV_I003550 | -
pyruvate:ferredoxin 2-oxidoreductase (CoA-acetylating) | H(+) + CO(2) + reduced ferredoxin + acetyl-CoA(4-) <=> CoA + oxidized ferredoxin + pyruvate | intracellular | 1.2.7.-, 1.2.7.1 | BBOV_IV007190 | -
ATP:pyruvate,water phosphotransferase | H2O + pyruvate + ATP <=> 2 H(+) + AMP + phosphoenolpyruvate + phosphate | intracellular | 2.7.9.2 | BBOV_III007000 or BBOV_III010130 | -
5,10-Methylenetetrahydrofolate:glycine hydroxymethyltransferase | (6R)-5,10-methylenetetrahydrofolate + H2O + glycine <=> L-serine + (6S)-5,6,7,8-tetrahydrofolate | intracellular | 2.1.2.1 | BBOV_IV005840 or BBOV_I003630 | -
L-Serine:glyoxylate aminotransferase | L-serine + glyoxylate <=> glycine + 3-hydroxypyruvate | intracellular | 2.6.1.45 | BBOV_IV005840 | -

Subsystem: Methane metabolism